Lipoprotein biosynthesis (signal peptide cleavage) in Halomonas huangheensis

Class: Protein modification. Proteins placed by automatic annotation (unreviewed entries).

Other members. Genes: lspA (BJB45_00820, W1N2G5)
